Brevibacillus agri DSM 6348
===========================

Carbohydrate-active enzymes of this genome, by CAZy family (locus or protein name [GenBank protein]).
Taxonomy ID: 51101
Lineage: cellular organisms; Bacteria; Bacillati; Bacillota; Bacilli; Caryophanales; Paenibacillaceae; Brevibacillus
Glycoside Hydrolases (GH) in 16 proteins; GlycosylTransferases (GT) in 29 proteins; Carbohydrate Esterases (CE) in 9 proteins; Carbohydrate-Binding Modules (CBM) in 11 proteins

GH3 (1): BA6348_07820 [QAV12683.1]
GH4 (1): BA6348_04115 [QAV12014.1]
GH15 (2): BA6348_09405 [QAV12958.1]; BA6348_12180 [QAV13440.1]
GH18 (2): BA6348_23615 [QAV15475.1]; BA6348_16065 [QAV14145.1]
GH23 (2): BA6348_21900 [QAV15182.1]; BA6348_16800 [QAV14279.1]
GH57+GT4 (1): BA6348_12170 [QAV13439.1]
GH73 (1): BA6348_11610 [QAV13333.1]
GH84 (1): BA6348_19975 [QAV14847.1]
GH126 (1): BA6348_05265 [QAV12227.1]
GH171+CE4 (2): BA6348_18595 [QAV14609.1]; BA6348_11330 (fragment) [QAV13288.1]
GT2 (7): BA6348_05275 [QAV12229.1]; BA6348_22210 [QAV15240.1]; BA6348_15190 [QAV13990.1]; BA6348_24305 (fragment) [QAV15603.1]; BA6348_18655 [QAV14619.1]; BA6348_17295 [QAV14371.1]; BA6348_16490 [QAV14220.1]
GT4 (7): BA6348_20585 [QAV14948.1]; BA6348_16500 [QAV14222.1]; BA6348_12700 [QAV13538.1]; BA6348_20590 [QAV14949.1]; BA6348_16480 [QAV14218.1]; BA6348_09755 [QAV13018.1]; BA6348_16600 (BshA) [QAV14241.1]
GT26 (1): BA6348_05165 [QAV12210.1]
GT28 (4): BA6348_01715 [QAV11614.1]; BA6348_11950 (MurG) [QAV13397.1]; BA6348_17590 [QAV14428.1]; BA6348_10480 [QAV13136.1]
GT51 (4): BA6348_10130 [QAV13087.1]; BA6348_09510 [QAV12977.1]; BA6348_04725 [QAV12125.1]; BA6348_16110 [QAV16081.1]
GT119 (3): BA6348_17805 (FtsW) [QAV14466.1]; BA6348_11945 [QAV13396.1]; BA6348_19780 [QAV14811.1]
GT121 (1): BA6348_20565 [QAV14944.1]
GTnc (1): BA6348_15185 [QAV16069.1]
CE4 (5): BA6348_13490 [QAV13689.1]; BA6348_07290 [QAV12588.1]; BA6348_12680 (PdaA) [QAV13535.1]; BA6348_01330 (PdaB) [QAV11540.1]; BA6348_07115 [QAV12556.1]
CE9 (1): BA6348_08935 (NagA) [QAV12874.1]
CE14 (1): BA6348_16605 (Bshb1) [QAV14242.1]
CBM50 (7): BA6348_03160 [QAV11840.1]; BA6348_13575 [QAV13706.1]; BA6348_16180 [QAV14162.1]; BA6348_00835 [QAV11466.1]; BA6348_19690 [QAV14794.1]; BA6348_18325 [QAV14561.1]; BA6348_13890 [QAV13762.1]
CBM50+CBM50 (1): BA6348_04860 [QAV12151.1]
CBM50+CBM50+CBM50 (1): BA6348_10345 [QAV16029.1]
CBM50+CBM50+GH18 (1): BA6348_14670 [QAV13894.1]
CBM50+GH23 (1): BA6348_00830 [QAV11465.1]